(R)-pantothenate biosynthesis in Flavobacterium phragmitis

Class: Cofactor biosynthesis. Proteins placed by automatic annotation (unreviewed entries).

Sub-pathway: (R)-pantoate from 3-methyl-2-oxobutanoate
Step 1 of 2: 3-methyl-2-oxobutanoate hydroxymethyltransferase (EC 2.1.2.11). Genes: panB (SAMN05216297_10395, A0A1I1NDV4)
  (6R)-5,10-methylene-5,6,7,8-tetrahydrofolate + 3-methyl-2-oxobutanoate + H2O = 2-dehydropantoate + (6S)-5,6,7,8-tetrahydrofolate [RHEA:11824]
Step 2 of 2: 2-dehydropantoate 2-reductase (EC 1.1.1.169). Genes: SAMN05216297_105134 (A0A1I1Q7I7)
  (R)-pantoate + NADP(+) = 2-dehydropantoate + NADPH + H(+) [RHEA:16233]

Sub-pathway: beta-alanine from L-aspartate
Step 1 of 1: aspartate 1-decarboxylase (EC 4.1.1.11). Genes: panD (SAMN05216297_10115, A0A1I1JLF8)
  L-aspartate + H(+) = beta-alanine + CO2 [RHEA:19497]

Sub-pathway: (R)-pantothenate from (R)-pantoate and beta-alanine
Step 1 of 1: pantoate--beta-alanine ligase (AMP-forming) (EC 6.3.2.1). Genes: panC (SAMN05216297_10114, A0A1I1JKM9)
  (R)-pantoate + beta-alanine + ATP = (R)-pantothenate + AMP + diphosphate + H(+) [RHEA:10912]
